# Methane metabolism - Vibrio tubiashii
KEGG pathway vtu00680
Organism: Vibrio tubiashii (Prokaryotes > Bacteria > other Gammaproteobacteria > Vibrio)
Genes are placed on KEGG's reference pathway by orthology. The organism may not use every step.
Only part of this genome's gene assignments is listed here.
Class: Metabolism > Energy metabolism

## Serine biosynthesis, glycerate-3P => serine (module M00020, complete in this genome)
1) 3-Phospho-D-glycerate => 3-Phosphonooxypyruvate. 3-Phospho-D-glycerate + NAD+ <=> 3-Phosphonooxypyruvate + NADH + H+ (R01513, EC 1.1.1.95). Catalysed by D-3-phosphoglycerate dehydrogenase / 2-oxoglutarate reductase: IX91_07745, IX91_12925, IX91_24050.
2) 3-Phosphonooxypyruvate => O-Phospho-L-serine. O-Phospho-L-serine + 2-Oxoglutarate <=> 3-Phosphonooxypyruvate + L-Glutamate (R04173, EC 2.6.1.52). Catalysed by phosphoserine aminotransferase: IX91_09460.
3) O-Phospho-L-serine => L-Serine. O-Phospho-L-serine + H2O <=> L-Serine + Orthophosphate (R00582, EC 3.1.3.3). Catalysed by phosphoserine phosphatase: IX91_12190.

## Formaldehyde assimilation, serine pathway (module M00346, partly present)
1) Glycine => L-Serine. 5,10-Methylenetetrahydrofolate + Glycine + H2O <=> Tetrahydrofolate + L-Serine (R00945, EC 2.1.2.1). Catalysed by glycine hydroxymethyltransferase: IX91_06610, glyA (IX91_11670), glyA (IX91_17675), IX91_24660.
2) L-Serine => Hydroxypyruvate. L-Serine + Glyoxylate <=> Hydroxypyruvate + Glycine (R00588, EC 2.6.1.45). Catalysed by alanine-glyoxylate transaminase / serine-glyoxylate transaminase / serine-pyruvate transaminase: IX91_13515.
3) Hydroxypyruvate => D-Glycerate. D-Glycerate + NAD+ <=> Hydroxypyruvate + NADH + H+ (R01388, EC 1.1.1.29). Catalysed by glycerate dehydrogenase: IX91_13270.
4) D-Glycerate => 2-Phospho-D-glycerate. Reaction R08572.
5) 2-Phospho-D-glycerate <=> Phosphoenolpyruvate. 2-Phospho-D-glycerate <=> Phosphoenolpyruvate + H2O (R00658, EC 4.2.1.11). Catalysed by enolase 1/2/3: eno (IX91_12775).
6) Phosphoenolpyruvate => Oxaloacetate. Orthophosphate + Oxaloacetate <=> H2O + Phosphoenolpyruvate + CO2 (R00345, EC 4.1.1.31). Catalysed by phosphoenolpyruvate carboxylase: IX91_14245.
7) Oxaloacetate => (S)-Malate. (S)-Malate + NAD+ <=> Oxaloacetate + NADH + H+ (R00342, EC 1.1.1.37). Catalysed by malate dehydrogenase: IX91_13315.
8) (S)-Malate => L-Malyl-CoA. Reaction R01256.
9) L-Malyl-CoA => Glyoxylate. Reaction R00473.
10) Glyoxylate => Glycine. Reaction R00588 (IX91_13515), as in step 2 of module M00346.

## Formaldehyde assimilation, xylulose monophosphate pathway (module M00344, partly present)
1) Formaldehyde => Glycerone. Reaction R01440.
2) Glycerone => Glycerone phosphate. Reaction R01011.
3) Glycerone phosphate <=> D-Fructose 1,6-bisphosphate. D-Fructose 1,6-bisphosphate <=> Glycerone phosphate + D-Glyceraldehyde 3-phosphate (R01068, EC 4.1.2.13). Catalysed by fructose-bisphosphate aldolase, class II: IX91_01865.
4) D-Fructose 1,6-bisphosphate => D-Fructose 6-phosphate. D-Fructose 1,6-bisphosphate + H2O <=> D-Fructose 6-phosphate + Orthophosphate (R00762, EC 3.1.3.11). Catalysed by fructose-1,6-bisphosphatase II: IX91_14405; fructose-1,6-bisphosphatase I: IX91_13560.

## Further reactions
Acetate <=> Acetyl phosphate. ATP + Acetate <=> ADP + Acetyl phosphate (R00315, EC 2.7.2.1). Catalysed by acetate kinase: IX91_09775, IX91_20460.
Acetyl phosphate <=> Acetyl-CoA. Acetyl-CoA + Orthophosphate <=> CoA + Acetyl phosphate (R00230, EC 2.3.1.8). Catalysed by phosphate acetyltransferase: IX91_09780.
Acetate <=> Acetyl-CoA. ATP + Acetate + CoA <=> AMP + Diphosphate + Acetyl-CoA (R00235, EC 6.2.1.1). Catalysed by acetyl-CoA synthetase: IX91_00930.
(2R)-3-Sulfolactate => 3-Sulfopyruvate. (2R)-3-Sulfolactate + NAD+ <=> 3-Sulfopyruvate + NADH + H+ (R07136, EC 1.1.1.37). Catalysed by malate dehydrogenase: IX91_13315.
D-Fructose 6-phosphate => D-Fructose 1,6-bisphosphate. ATP + D-Fructose 6-phosphate <=> ADP + D-Fructose 1,6-bisphosphate (R00756, EC 2.7.1.11). Catalysed by 6-phosphofructokinase 1: IX91_14095.
L-Serine => 5,10-Methylenetetrahydromethanopterin. L-Serine + 5,6,7,8-Tetrahydromethanopterin <=> 5,10-Methylenetetrahydromethanopterin + Glycine + H2O (R09099, EC 2.1.2.1). Catalysed by glycine hydroxymethyltransferase: IX91_06610, glyA, IX91_24660.
2-Phospho-D-glycerate <=> 3-Phospho-D-glycerate (R01518, EC 5.4.2.12). Catalysed by 2,3-bisphosphoglycerate-independent phosphoglycerate mutase: IX91_13935.
Formate => CO2. Formate + NAD+ <=> H+ + CO2 + NADH (R00519, EC 1.17.1.9). Catalysed by formate dehydrogenase major subunit: IX91_07665, IX91_17125.
Pyruvate => Phosphoenolpyruvate. ATP + Pyruvate + H2O <=> AMP + Phosphoenolpyruvate + Orthophosphate (R00199, EC 2.7.9.2). Catalysed by pyruvate, water dikinase: IX91_17850.
S-(Hydroxymethyl)glutathione => S-Formylglutathione. S-(Hydroxymethyl)glutathione + NAD+ <=> S-Formylglutathione + NADH + H+ (R06983, EC 1.1.1.284). Catalysed by S-(hydroxymethyl)glutathione dehydrogenase / alcohol dehydrogenase: IX91_14505.
S-Formylglutathione => Formate. S-Formylglutathione + H2O <=> Formate + Glutathione (R00527, EC 3.1.2.12). Catalysed by S-formylglutathione hydrolase: IX91_14500.
Trimethylamine N-oxide => Trimethylamine. Trimethylamine + 2 Ferricytochrome c + H2O <=> Trimethylamine N-oxide + 2 Ferrocytochrome c + 2 H+ (R02560, EC 1.7.2.3). Catalysed by trimethylamine-N-oxide reductase (cytochrome c): IX91_05485.

## Other genes on the map
IX91_05480: nitrate reductase [K03532]

## Modules complete in this genome
Serine biosynthesis, glycerate-3P => serine (M00020)
